Catabolism of skeletal muscle in cachexia
Mus musculus pathway, WikiPathways WP5474
This pathway was inferred from Homo sapiens pathway WP5474.gpml (WP5474_r141039) with a 95.0% conversion rate.
Classified as: cancer; muscle cell; disease pathway; cell of skeletal muscle; cancer pathway; signaling pathway

Cancer related cachexia is a metabolic disease that is defined by an increased breakdown of muscle protein. Muscle breakdown in cachexia occurs mostly due to activation of either the ubiquitin proteasome system, or the autophagy lysosomal system. In this pathway an overview is presented of the different mechanisms that have been found to activate these two systems involved in muscle degradation.

Interactions (the order is not curated; it follows the arrows of the diagram):
1. Il1a binds Il1r1
2. Il1r1 stimulates CPX-3269:Ikbkg:Ikbkb:Chuk complex (PMID 35626710)
3. CPX-3269:Ikbkg:Ikbkb:Chuk complex -| Nfkbia (PMID 11003979)
4. Nfkbia -| Rel:Nfkb1:Nfkb2:Rela:Relb:NF-kB complex complex (PMID 11003979)
5. Tnf binds Tnfrsf1a
6. Tnfrsf1a stimulates CPX-3269:Ikbkg:Ikbkb:Chuk complex (PMID 11003979)
7. Tnfrsf1a stimulates Jak1 (PMID 35841281)
8. Jak1 stimulates Stat3 (PMID PMC3423125)
9. Stat3 stimulates CPX-3269:Ikbkg:Ikbkb:Chuk complex (PMID 28264935)
10. Tnfsf12 binds TNFRSF12A
11. TNFRSF12A stimulates CPX-3269:Ikbkg:Ikbkb:Chuk complex (PMID 24550918)
12. Il1b binds Il1r1
13. Igf1 binds Igf1r
14. Igf1r stimulates PI3K (PMID 23517348)
15. PI3K stimulates Pdk1 (dashed line; PMID 23517348)
16. Pdk1 stimulates Akt1 (PMID 23517348)
17. Akt1 -| Foxo3 (PMID 15109499)
18. Akt1 stimulates Mtor:Rptor:Mlst8:Akt1s1:CPX-503 complex (PMID 23517348)
19. Mtor:Rptor:Mlst8:Akt1s1:CPX-503 complex stimulates [Protein synthesis] (PMID 23517348)
20. Mstn binds Acvr2a
21. Acvr2a stimulates Smad3 (PMID 24002653)
22. Acvr2a stimulates Smad2 (PMID 17374508)
23. Smad3 binds Smad4 (dashed line; PMID 24002653)
24. Smad3 -| Akt1 (PMID 24002653)
25. Smad2 binds Smad4 (dashed line; PMID 24002653)
26. Il6 binds Il6ra
27. Il6ra stimulates Jak1 (PMID PMC3423125)
28. Fbxo32 drives transcription or translation of Fbxo32 (stimulated by Cebpb, Smad4, Foxo3, Stat3; PMID 34950660, 18061509, 15109499, PMC3423125)
29. Fbxo32 stimulates [Proteasome degradation] (PMID 11717410)
30. Trim63 drives transcription or translation of Trim63 (stimulated by Foxo3, Rel:Nfkb1:Nfkb2:Rela:Relb:NF-kB complex complex; PMID 30228872, 15479644)
31. Trim63 stimulates [Proteasome degradation] (PMID 32933049)
32. Map1lc3a drives transcription or translation of Map1lc3a (stimulated by Cebpb, Foxo3; PMID 34950660, 18054315)
33. Map1lc3a stimulates [Autophagy lysosomal system]
34. Mapk11 modifies Ep300 (PMID 34950660)
35. Ep300 modifies Cebpb (PMID 34950660)
36. Cebpb stimulates [Autophagy lysosomal system] (PMID 34950660)

Genes and proteins (40): Il6, Nfkbia, Il1a, Stat3, Mtor, Map1lc3a, Igf1r, Igf1, Rptor, Akt1, Smad2, Tnfrsf1a, Jak1, Foxo3, Rel, Nfkb1, Nfkb2, Il1r1, Rela, Acvr2a, Il1b, Smad3, Mlst8, Pdk1, Tnfrsf12a, Ikbkg, Relb, Akt1s1, Ep300, Ikbkb, Tnfsf12, Smad4, Mstn, Il6ra, Chuk, Tnf, Fbxo32, Trim63, Cebpb, Mapk11

Linked pathways: Proteasome degradation; Autophagy lysosomal system; Protein synthesis
Diagram labels: Legend; Stimulation; Inhibition; Binding or modification; Transcription-translation; Indirect stimulation; Indirect binding; Gene product; Complex; Complex identifier; Pathway
Notes on components:
- Fbxo32: atrogin-1/MAFbx
References:
- Schiaffino S et al. (2013) Mechanisms regulating skeletal muscle growth and atrophy. FEBS J. PMID 23517348
- Ross S et al. (2008) How the Smads regulate transcription. Int J Biochem Cell Biol. PMID 18061509
- Goodman CA et al. (2013) Smad3 induces atrogin-1, inhibits mTOR and protein synthesis, and promotes muscle atrophy in vivo. Mol Endocrinol. PMID 24002653
- Antonia RJ et al. (2022) STAT3 regulates inflammatory cytokine production downstream of TNFR1 by inducing expression of TNFAIP3/A20. J Cell Mol Med. PMID 35841281
- Mammucari C et al. (2007) FoxO3 controls autophagy in skeletal muscle in vivo. Cell Metab. PMID 18054315
- Gomes MD et al. (2001) Atrogin-1, a muscle-specific F-box protein highly expressed during muscle atrophy. Proc Natl Acad Sci U S A. PMID 11717410
- Zhang G et al. (2021) Weight Loss in Cancer Patients Correlates With p38β MAPK Activation in Skeletal Muscle. Front Cell Dev Biol. PMID 34950660
- Li YP et al. (2000) NF-kappaB mediates the protein loss induced by TNF-alpha in differentiated skeletal muscle myotubes. Am J Physiol Regul Integr Comp Physiol. PMID 11003979
- Stefanetti RJ et al. (2018) Recent advances in understanding the role of FOXO3. F1000Res. PMID 30228872
- Cai D et al. (2004) IKKbeta/NF-kappaB activation causes severe muscle wasting in mice. Cell. PMID 15479644
- Ma JF et al. (2017) STAT3 promotes IFNγ/TNFα-induced muscle wasting in an NF-κB-dependent and IL-6-independent manner. EMBO Mol Med. PMID 28264935
- Diep S et al. (2022) Interleukin-1 and Nuclear Factor Kappa B Signaling Promote Breast Cancer Progression and Treatment Resistance. Cells. PMID 35626710
- Joulia-Ekaza D et al. (2007) The myostatin gene: physiology and pharmacological relevance. Curr Opin Pharmacol. PMID 17374508
- Peris-Moreno D et al. (2020) MuRF1/TRIM63, Master Regulator of Muscle Mass. Int J Mol Sci. PMID 32933049
- (2012) JAK/STAT3 pathway inhibition blocks skeletal muscle wasting downstream of IL-6 and in experimental cancer cachexia Am J Physiol Endocrinol Metab.. PMID PMC3423125
- Enwere EK et al. (2014) Role of the TWEAK-Fn14-cIAP1-NF-κB Signaling Axis in the Regulation of Myogenesis and Muscle Homeostasis. Front Immunol. PMID 24550918
- Sandri M et al. (2004) Foxo transcription factors inducethe atrophy-related ubiquitin ligase atrogin-1 and cause skeletal muscle atrophy. Cell. PMID 15109499